Galactose metabolism in Cellulomonas biazotea

Class: Carbohydrate metabolism. Proteins placed by automatic annotation (unreviewed entries).

Member: UDP-glucose--hexose-1-phosphate uridylyltransferase (EC 2.7.7.12). Genes: galT (CBZ_25550, A0A402DTM5)
  alpha-D-galactose 1-phosphate + UDP-alpha-D-glucose = alpha-D-glucose 1-phosphate + UDP-alpha-D-galactose [RHEA:13989]
Member: UDP-glucose 4-epimerase (EC 5.1.3.2). Genes: CBZ_05670 (A0A402DN10), CBZ_06730 (A0A402DNB2)
  UDP-alpha-D-glucose = UDP-alpha-D-galactose [RHEA:22168]
